One subsystem of 16bestgem Desmarestia herbacea MALE, a genome-scale metabolic model of Desmarestia herbacea: 4 reactions and 16 genes.

1. RXN-16094
   malonyl-CoA + linoleoyl-CoA + H+ => (11Z,14Z)-3-oxoicosadienoyl-CoA + CO2 + CoA  (cytosol)
   Genes: (D_herbacea_M_contig22_5848_1) or (D_herbacea_M_contig145_2639_1) or (D_herbacea_M_contig400_10310_1) or (D_herbacea_M_contig58_13029_1) or (D_herbacea_M_contig22_5849_1) or (D_herbacea_M_contig13_1927_1) or (D_herbacea_M_contig180_4276_1) or (D_herbacea_M_contig22_5847_1) or (D_herbacea_M_contig180_4276_1 and D_herbacea_M_contig180_4275_1)

2. RXN-16095
   (11Z,14Z)-3-oxoicosadienoyl-CoA + NADPH + H+ => (3R,11Z,14Z)-3-hydroxyicosadienoyl-CoA + NADP+  (cytosol)
   Genes: (D_herbacea_M_contig208_5427_1) or (D_herbacea_M_contig52_12236_1)

3. RXN-16096
   (3R,11Z,14Z)-3-hydroxyicosadienoyl-CoA => (2E,11Z,14Z)-icosatrienoyl-CoA + H2O  (cytosol)
   Genes: (D_herbacea_M_contig508_12056_1) or (D_herbacea_M_contig10_318_1) or (D_herbacea_M_contig99_16206_1)

4. RXN-16097
   (2E,11Z,14Z)-icosatrienoyl-CoA + NADPH + H+ => (11Z,14Z)-icosadienoyl-CoA + NADP+  (cytosol)
   Genes: (D_herbacea_M_contig282_7684_1) or (D_herbacea_M_contig349_9166_1)

Subsystem: arachidonate biosynthesis V (8-detaturase, mammals)